Target: Sgo2
Organism: Rattus norvegicus (translated from human by orthology)
Evidence: text mining, prediction, high-throughput screens or automatic expansion of pathway diagrams; not curated as such by hand
Identifier: D3ZWI4

Text-mined or predicted regulation:
1. Transcription factors without a cited paper, each regulates transcription of Sgo2: A0A8I5ZMQ8 [ARACNe-GTEx, PAZAR, DoRothEA confidence D]; A6IHU9, Ets1, Fos, Foxa1, Foxp1, Gata3, Hnf4a, Runx1, Tfap2c [PAZAR, DoRothEA confidence D]; A6IQQ6 [ReMap, DoRothEA confidence D]